Photosynthesis > photophosphorylation > photosystem II > assembly > assembly factor (HCF136)
Chenopodium quinoa, MapMan bin assignment (PLAZA 5.0)

Identifier: 1.1.1.3.5
Parent bin: Photosynthesis > photophosphorylation > photosystem II > assembly

Genes assigned to this bin (3):
- AUR62015232
- AUR62015234
- LOC110702076 (photosystem II stability/assembly factor HCF136, chloroplastic-like)
